Galactose metabolism in Centipeda artemidis F0399

Class: Carbohydrate metabolism. Proteins placed by automatic annotation (unreviewed entries).

Member: UDP-glucose 4-epimerase (EC 5.1.3.2). Genes: galE (HMPREF9555_01132, E7N2C1)
  UDP-alpha-D-glucose = UDP-alpha-D-galactose [RHEA:22168]
